AGORA2 Cryocola sp 340MFSha3 1: Aminosugar metabolism
Organism: Cryocola sp 340MFSha3 1
12 reactions and 20 genes.

1. Hexosaminidase, EC 3.2.1.52
   N,N-diacetylchitobiose + Water ⇌ 2 N-acetyl-D-glucosamine  (cytosol)
   Genes: H284_RS0113145 or H284_RS0115865 or H284_RS0110240 or H284_RS0103175 or H284_RS0101310 or H284_RS0115760
   MetaNetX MNXR5635

2. N-acetylmannosamine 6-phosphate epimerase, EC 5.1.3.9
   N-acetyl-D-mannosamine 6-phosphate(2-) ⇌ N-acetyl-D-glucosamine 6-phosphate(2-)  (cytosol)
   Genes: H284_RS0113055
   MetaNetX MNXR81674

3. N-Acetylglucosamine-6-Phosphate Deacetylase, EC 3.5.1.25
   N-acetyl-D-glucosamine 6-phosphate(2-) + Water → Acetate + D-Glucosamine 6-phosphate  (cytosol)
   Genes: H284_RS0100995 or H284_RS0115775 or H284_RS0115815
   Rhea 22939; KEGG R02059; MetaNetX MNXR95528

4. Glucosamine-6-Phosphate Deaminase, EC 3.5.99.6
   D-Glucosamine 6-phosphate + Water → D-Fructose 6-phosphate + Ammonium  (cytosol)
   Genes: H284_RS0115770 or H284_RS0115840
   Rhea 12175; KEGG R00765; MetaNetX MNXR99905

5. Glutamine-Fructose-6-Phosphate Transaminase, EC 2.6.1.16
   D-Fructose 6-phosphate + L-glutamine → D-Glucosamine 6-phosphate + L-glutamate  (cytosol)
   Genes: H284_RS0115480
   MetaNetX MNXR100107

6. UDP-N-Acetylglucosamine Diphosphorylase, EC 2.7.7.23
   N-Acetyl-D-glucosamine 1-phosphate + proton + UTP → Diphosphate + UDP-N-acetyl-alpha-D-glucosamine(2-)  (cytosol)
   Genes: H284_RS0117000 and H284_RS0117000
   MetaNetX MNXR105033

7. UDP-N-acetylglucosamine 2-epimerase, EC 5.1.3.14
   UDP-N-acetyl-alpha-D-glucosamine(2-) ⇌ UDP-N-acetyl-D-mannosamine  (cytosol)
   Genes: H284_RS0100250 or H284_RS0105050
   MetaNetX MNXR55976

8. beta-1,4-N-acetylmannosaminyltransferase, EC 2.4.1.187
   UDP-N-acetyl-D-mannosamine + Undecaprenyl diphospho N-acetyl-glucosamine ⇌ N-Acetyl-beta-D-mannosaminyl-1,4-N-acetyl-D- glucosaminyldiphosphoundecaprenol + proton + UDP  (cytosol)
   MetaNetX MNXR71097

9. UDP-N-acetyl-D-mannosamine oxidoreductase, EC 1.1.1.336
   Water + 2 Nicotinamide adenine dinucleotide + UDP-N-acetyl-D-mannosamine → 3 proton + 2 Nicotinamide adenine dinucleotide - reduced + UDP-N-acetyl-D-mannosaminouronate  (cytosol)
   MetaNetX MNXR55975

10. UDP-N-acetyl-D-glucosamine 2-epimerase (Hydrolysis), EC 3.2.1.183, 5.1.3.14, 5.1.3.7
   Water + UDP-N-acetyl-alpha-D-glucosamine(2-) ⇌ N-acetyl-D-mannosamine + proton + UDP  (cytosol)
   Genes: H284_RS0100250 or H284_RS0105050
   KEGG R00414; MetaNetX MNXR105025

11. UDP-N-Acetylglucosamine 4-Epimerase, EC 5.1.3.7
   UDP-N-acetyl-alpha-D-glucosamine(2-) ⇌ UDP-N-acetyl-D-galactosamine(2-)  (cytosol)
   Genes: H284_RS0105260 or H284_RS0118270 or H284_RS0112360
   MetaNetX MNXR55978

12. UDP-N-acetylglucosamine 1-carboxyvinyltransferase (EC 2.5.1.7)
   Phosphoenolpyruvate + UDP-N-acetyl-alpha-D-glucosamine(2-) ⇌ hydrogenphosphate + UDP-N-acetyl-3-O-(1-carboxyvinyl)-D-glucosamine  (cytosol)
   Genes: H284_RS0102310
   MetaNetX MNXR55980